RrC760_p3 targets (part 1 of 2)
Raphanus raphanistrum, PlantRegMap

Method: promoter scan with the factor's binding motif, no further support

Genes with the motif in their promoter (3744):
RrC10040_p3, RrC1438_p4, RrC6977_p3, RrC10265_p1, RrC16131_p2, RrC2225_p1, RrC23479_p1, RrC2862_p2, RrC3154_p2, RrC2260_p1, RrC864_p2, RrC414_p2, RrC18884_p2, RrC2055_p2, RrC16394_p1, RrC26519_p1, RrC20802_p1, RrC5391_p1, RrC6102_p3, RrC4558_p3, RrC4938_p2, RrC17118_p1, RrC1001_p5, RrC19991_p1, RrC2806_p3,
RrC16627_p1, RrC2848_p3, RrC1561_p4, RrC5175_p3, RrC9295_p2, RrC3461_p3, RrC3360_p3, RrC4760_p1, RrC9979_p1, RrC1828_p4, RrC1437_p4, RrC10102_p1, RrC1986_p3, RrC23567_p1, RrC12582_p1, RrC459_p3, RrC15_p6, RrC350_p3, RrC7837_p1, RrC5063_p1, RrC16915_p1, RrC3573_p2, RrC6303_p2, RrC1299_p4, RrC10516_p3,
RrC1607_p2, RrC11024_p2, RrC14200_p1, RrC8973_p1, RrC571_p4, RrC1553_p3, RrC24360_p1, RrC8192_p1, RrC7468_p2, RrC6928_p2, RrC953_p3, RrC2212_p6, RrC2993_p2, RrC3233_p5, RrC12571_p1, RrC1539_p4, RrC11628_p2, RrC1373_p3, RrC1535_p3, RrC4714_p1, RrC29968_p1, RrC16684_p1, RrC1702_p3, RrC2048_p1, RrC10678_p1,
RrC7390_p2, RrC1101_p2, RrC1377_p2, RrC948_p2, RrC18000_p1, RrC15786_p1, RrC88_p5, RrC16222_p1, RrC116_p9, RrC1192_p4, RrC81_p8, RrC10361_p1, RrC4289_p3, RrC1415_p2, RrC833_p1, RrC610_p2, RrC8657_p2, RrC3225_p1, RrC3100_p6, RrC1402_p4, RrC1498_p5, RrC619_p2, RrC13448_p1, RrC11390_p1, RrC2124_p2,
RrC5485_p1, RrC595_p3, RrC2981_p3, RrC10187_p1, RrC1284_p6, RrC5318_p3, RrC1750_p1, RrC11100_p1, RrC16479_p2, RrC5393_p2, RrC17951_p2, RrC2117_p6, RrC7611_p2, RrC6406_p1, RrC12742_p1, RrC17193_p1, RrC18327_p1, RrC10937_p1, RrC15589_p1, RrC14172_p3, RrC2327_p2, RrC30486_p1, RrC2956_p2, RrC137_p3, RrC123_p1,
RrC6721_p2, RrC8774_p1, RrC11276_p1, RrC137_p5, RrC4683_p2, RrC18425_p2, RrC5482_p3, RrC3960_p1, RrC312_p3, RrC253_p1, RrC7977_p3, RrC98_p12, RrC731_p4, RrC14004_p1, RrC1803_p1, RrC16930_p1, RrC8231_p1, RrC656_p1, RrC2811_p5, RrC840_p1, RrC1124_p4, RrC912_p5, RrC20741_p1, RrC7159_p1, RrC952_p2,
RrC1551_p4, RrC1642_p3, RrC6922_p1, RrC8994_p1, RrC3152_p3, RrC13532_p1, RrC4677_p1, RrC921_p4, RrC25041_p1, RrC9719_p2, RrC6798_p3, RrC809_p3, RrC4657_p1, RrC28432_p1, RrC657_p4, RrC5648_p2, RrC12919_p1, RrC2108_p2, RrC401_p5, RrC641_p8, RrC903_p4, RrC8287_p1, RrC872_p3, RrC314_p5, RrC25596_p1,
RrC358_p5, RrC11055_p1, RrC9477_p1, RrC341_p2, RrC3119_p2, RrC1233_p1, RrC9547_p1, RrC4782_p4, RrC453_p7, RrC550_p4, RrC881_p3, RrC4376_p2, RrC2663_p1, RrC37525_p1, RrC19829_p1, RrC13014_p2, RrC18479_p1, RrC6461_p3, RrC1760_p2, RrC8100_p1, RrC4233_p3, RrC8196_p1, RrC3382_p2, RrC3564_p2, RrC5845_p2,
RrC174_p12, RrC2440_p1, RrC1903_p3, RrC745_p6, RrC1075_p4, RrC914_p3, RrC5323_p3, RrC15257_p1, RrC1879_p3, RrC21481_p1, RrC11908_p2, RrC3623_p1, RrC19320_p1, RrC5839_p3, RrC16491_p1, RrC18428_p2, RrC5920_p1, RrC20337_p1, RrC2706_p1, RrC1080_p3, RrC12298_p2, RrC3866_p1, RrC2060_p4, RrC670_p4, RrC5128_p2,
RrC43_p12, RrC7786_p1, RrC2185_p3, RrC5499_p2, RrC23120_p1, RrC4483_p3, RrC3848_p1, RrC29161_p1, RrC19862_p1, RrC2332_p5, RrC2368_p5, RrC2274_p1, RrC24818_p1, RrC613_p2, RrC2397_p5, RrC14006_p2, RrC15929_p1, RrC5510_p3, RrC30942_p1, RrC13565_p1, RrC7070_p1, RrC1698_p4, RrC5698_p2, RrC6603_p1, RrC58191_p1,
RrC22568_p1, RrC754_p7, RrC1702_p2, RrC2696_p2, RrC4093_p1, RrC4825_p1, RrC852_p5, RrC13835_p1, RrC1130_p2, RrC654_p4, RrC9978_p1, RrC9145_p1, RrC169_p3, RrC129_p5, RrC380_p13, RrC1886_p1, RrC18742_p1, RrC778_p1, RrC2077_p1, RrC47_p10, RrC11410_p2, RrC1472_p4, RrC1637_p3, RrC937_p9, RrC8322_p1,
RrC9164_p3, RrC1249_p2, RrC33157_p1, RrC6887_p1, RrC9653_p1, RrC6011_p3, RrC6222_p3, RrC2122_p1, RrC652_p4, RrC15518_p1, RrC12439_p1, RrC225_p8, RrC4132_p1, RrC7113_p3, RrC535_p1, RrC20271_p2, RrC6748_p1, RrC4090_p3, RrC24458_p1, RrC15430_p1, RrC4755_p1, RrC398_p2, RrC19078_p1, RrC629_p8, RrC20005_p1,
RrC2325_p2, RrC6204_p1, RrC3962_p2, RrC1299_p3, RrC257_p3, RrC9747_p2, RrC29616_p1, RrC565_p7, RrC310_p4, RrC11419_p1, RrC18858_p1, RrC63970_p1, RrC4379_p3, RrC13704_p1, RrC11834_p2, RrC171_p2, RrC4768_p2, RrC12218_p1, RrC597_p3, RrC74_p2, RrC6835_p1, RrC86_p9, RrC12625_p1, RrC24920_p1, RrC10234_p1,
RrC926_p2, RrC3943_p2, RrC3822_p1, RrC13547_p1, RrC1508_p4, RrC5063_p3, RrC1061_p3, RrC38046_p1, RrC2250_p3, RrC9568_p1, RrC2501_p5, RrC5546_p1, RrC2911_p2, RrC5715_p1, RrC7482_p1, RrC2257_p5, RrC10824_p1, RrC1007_p4, RrC2244_p2, RrC15176_p2, RrC224_p3, RrC1481_p3, RrC4962_p1, RrC186_p4, RrC11134_p2,
RrC1712_p3, RrC5964_p1, RrC10237_p1, RrC3601_p1, RrC11726_p2, RrC2440_p2, RrC732_p6, RrC693_p1, RrC2212_p1, RrC28226_p1, RrC1095_p4, RrC1165_p6, RrC28_p11, RrC16972_p2, RrC7330_p1, RrC6604_p2, RrC521_p2, RrC28366_p1, RrC1768_p2, RrC10786_p1, RrC14553_p1, RrC21565_p1, RrC8755_p1, RrC721_p4, RrC13606_p1,
RrC6809_p2, RrC12_p12, RrC24090_p1, RrC1569_p4, RrC286_p8, RrC27842_p1, RrC13064_p2, RrC3172_p5, RrC2161_p2, RrC112_p4, RrC165_p9, RrC4658_p1, RrC9788_p1, RrC3258_p3, RrC9926_p1, RrC589_p4, RrC21561_p1, RrC6518_p1, RrC4661_p3, RrC13664_p1, RrC3720_p2, RrC24005_p1, RrC452_p5, RrC5306_p2, RrC1292_p4,
RrC3467_p1, RrC6338_p2, RrC5009_p3, RrC8948_p1, RrC369_p5, RrC276_p3, RrC970_p1, RrC18275_p1, RrC8229_p3, RrC6219_p1, RrC20109_p1, RrC2233_p3, RrC7628_p1, RrC3665_p2, RrC482_p4, RrC19624_p1, RrC333_p3, RrC555_p1, RrC3087_p4, RrC15257_p2, RrC4195_p6, RrC937_p10, RrC15175_p1, RrC31513_p1, RrC429_p6,
RrC1982_p2, RrC296_p5, RrC9414_p2, RrC14080_p2, RrC1606_p2, RrC15111_p1, RrC12396_p2, RrC1342_p2, RrC5297_p2, RrC802_p2, RrC3852_p2, RrC8670_p1, RrC3873_p1, RrC289_p7, RrC7761_p2, RrC26646_p1, RrC28511_p1, RrC32754_p1, RrC13806_p1, RrC10618_p1, RrC30951_p1, RrC13891_p2, RrC2033_p1, RrC418_p8, RrC1731_p4,
RrC387_p1, RrC23506_p1, RrC205_p6, RrC3870_p2, RrC823_p3, RrC29096_p1, RrC1285_p1, RrC4651_p3, RrC15937_p1, RrC18897_p2, RrC16039_p2, RrC37041_p1, RrC9413_p1, RrC562_p2, RrC42_p1, RrC11842_p1, RrC3201_p2, RrC2837_p3, RrC3388_p1, RrC2023_p1, RrC1007_p5, RrC136_p9, RrC6129_p1, RrC5717_p1, RrC27015_p1,
RrC16331_p1, RrC7354_p2, RrC13053_p1, RrC10679_p1, RrC3161_p1, RrC16682_p1, RrC3667_p2, RrC2259_p2, RrC781_p7, RrC202_p7, RrC33983_p1, RrC7037_p2, RrC3303_p1, RrC21319_p1, RrC20104_p1, RrC23848_p1, RrC18411_p1, RrC2145_p1, RrC4590_p1, RrC6734_p2, RrC2570_p3, RrC1189_p1, RrC1353_p4, RrC9467_p2, RrC2318_p3,
RrC9432_p2, RrC1895_p1, RrC2095_p5, RrC14403_p1, RrC2823_p4, RrC11562_p1, RrC1073_p2, RrC450_p2, RrC3072_p1, RrC76_p7, RrC4584_p3, RrC18497_p1, RrC4020_p1, RrC538_p3, RrC9392_p3, RrC8634_p1, RrC11096_p1, RrC5788_p2, RrC2941_p2, RrC1873_p3, RrC5228_p3, RrC25810_p1, RrC2646_p1, RrC16143_p1, RrC7194_p2,
RrC622_p4, RrC8270_p1, RrC4122_p3, RrC334_p9, RrC116_p7, RrC8759_p1, RrC1518_p5, RrC477_p2, RrC9429_p2, RrC60_p10, RrC12_p4, RrC847_p5, RrC2412_p4, RrC4766_p3, RrC78_p6, RrC6430_p2, RrC11216_p2, RrC26780_p1, RrC55_p5, RrC15086_p1, RrC7688_p2, RrC40_p4, RrC6733_p2, RrC4417_p2, RrC18955_p1,
RrC1590_p3, RrC6657_p2, RrC8964_p1, RrC5014_p2, RrC1087_p3, RrC9946_p1, RrC6598_p1, RrC11297_p1, RrC44206_p1, RrC2403_p3, RrC7704_p2, RrC645_p1, RrC1774_p3, RrC30279_p1, RrC817_p5, RrC10033_p2, RrC2204_p2, RrC16640_p1, RrC5235_p3, RrC1553_p1, RrC5961_p1, RrC7187_p1, RrC857_p5, RrC1993_p2, RrC19888_p1,
RrC98_p13, RrC38805_p1, RrC1082_p2, RrC2883_p3, RrC11332_p1, RrC14273_p1, RrC6564_p2, RrC8538_p1, RrC3721_p2, RrC14730_p1, RrC3443_p4, RrC12703_p1, RrC1078_p8, RrC9607_p1, RrC1338_p2, RrC926_p3, RrC970_p3, RrC943_p4, RrC21122_p1, RrC2058_p3, RrC2365_p3, RrC1634_p2, RrC20376_p1, RrC11958_p1, RrC6089_p1,
RrC5931_p2, RrC5401_p3, RrC18899_p1, RrC342_p5, RrC50259_p1, RrC6456_p2, RrC16238_p1, RrC17244_p1, RrC2332_p4, RrC6610_p1, RrC6133_p2, RrC354_p3, RrC13205_p1, RrC1_p22, RrC2121_p3, RrC630_p7, RrC823_p4, RrC5_p11, RrC4426_p1, RrC9833_p1, RrC283_p8, RrC246_p1, RrC19544_p1, RrC8431_p2, RrC49911_p1,
RrC354_p4, RrC8749_p2, RrC29359_p1, RrC20502_p1, RrC2148_p4, RrC12373_p1, RrC2544_p3, RrC12803_p2, RrC5424_p1, RrC9612_p2, RrC163_p6, RrC13239_p1, RrC13312_p1, RrC3497_p2, RrC13414_p1, RrC32_p11, RrC14970_p1, RrC147_p7, RrC2650_p5, RrC3730_p1, RrC20729_p1, RrC2959_p2, RrC403_p6, RrC1653_p1, RrC942_p1,
RrC7073_p2, RrC12605_p1, RrC2500_p3, RrC9007_p2, RrC9864_p2, RrC11064_p1, RrC20243_p1, RrC59069_p1, RrC6394_p1, RrC1387_p3, RrC13147_p1, RrC7483_p1, RrC20521_p1, RrC1048_p1, RrC164_p10, RrC1182_p2, RrC18838_p1, RrC7766_p1, RrC10173_p1, RrC829_p5, RrC12611_p1, RrC6326_p1, RrC40422_p1, RrC2565_p1, RrC834_p4,
RrC130_p3, RrC2661_p1, RrC1005_p2, RrC7517_p1, RrC852_p7, RrC401_p8, RrC3040_p3, RrC21409_p1, RrC19395_p1, RrC5590_p3, RrC4596_p1, RrC216_p5, RrC6285_p2, RrC1535_p2, RrC25739_p1, RrC1766_p2, RrC2627_p2, RrC21982_p1, RrC912_p3, RrC13749_p1, RrC310_p10, RrC3476_p2, RrC2287_p4, RrC10334_p2, RrC27727_p1,
RrC2300_p1, RrC20282_p1, RrC4395_p3, RrC19842_p1, RrC1406_p2, RrC223_p1, RrC9201_p2, RrC1117_p1, RrC12117_p1, RrC2074_p2, RrC719_p4, RrC3171_p3, RrC10891_p2, RrC4312_p1, RrC20442_p1, RrC2883_p2, RrC2872_p3, RrC693_p4, RrC1993_p3, RrC28999_p1, RrC106_p5, RrC30180_p1, RrC3482_p3, RrC3682_p2, RrC1493_p2,
RrC1551_p3, RrC12540_p1, RrC15448_p1, RrC14798_p1, RrC1136_p5, RrC936_p4, RrC5935_p2, RrC1486_p2, RrC5670_p3, RrC15685_p1, RrC20846_p1, RrC3585_p2, RrC22815_p1, RrC12033_p1, RrC12988_p1, RrC111_p10, RrC44348_p1, RrC4955_p2, RrC5281_p1, RrC1198_p6, RrC10257_p1, RrC4505_p2, RrC7095_p3, RrC3211_p3, RrC188_p10,
RrC6131_p1, RrC616_p4, RrC560_p1, RrC4708_p1, RrC117_p1, RrC1708_p3, RrC1100_p6, RrC10125_p1, RrC357_p3, RrC723_p7, RrC10324_p2, RrC8663_p1, RrC3586_p3, RrC1887_p1, RrC6544_p2, RrC30304_p1, RrC2636_p4, RrC218_p7, RrC468_p8, RrC134_p6, RrC4591_p4, RrC11311_p1, RrC10232_p1, RrC10700_p2, RrC5793_p2,
RrC1984_p3, RrC1092_p3, RrC2791_p3, RrC20164_p1, RrC2397_p3, RrC6420_p2, RrC2433_p4, RrC1077_p4, RrC7996_p1, RrC15453_p1, RrC6463_p2, RrC9462_p2, RrC4649_p2, RrC2041_p3, RrC4967_p2, RrC1050_p4, RrC199_p7, RrC1306_p3, RrC34301_p1, RrC310_p9, RrC1538_p5, RrC3117_p1, RrC8229_p2, RrC1134_p1, RrC4995_p1,
RrC5648_p1, RrC640_p5, RrC39240_p1, RrC260_p2, RrC23746_p1, RrC14620_p1, RrC29067_p1, RrC1362_p5, RrC3059_p1, RrC2267_p4, RrC707_p1, RrC348_p5, RrC12510_p2, RrC10899_p1, RrC26344_p1, RrC2187_p4, RrC7472_p2, RrC12956_p1, RrC206_p3, RrC10305_p1, RrC687_p4, RrC448_p5, RrC523_p3, RrC5120_p3, RrC3794_p2,
RrC7026_p4, RrC9103_p2, RrC41836_p1, RrC1303_p7, RrC15700_p2, RrC14656_p1, RrC26182_p1, RrC492_p4, RrC335_p3, RrC7168_p1, RrC5108_p1, RrC792_p4, RrC166_p2, RrC840_p6, RrC21301_p2, RrC13572_p1, RrC1397_p5, RrC15768_p1, RrC22251_p1, RrC142_p8, RrC9172_p1, RrC5777_p4, RrC1415_p4, RrC1795_p4, RrC1981_p5,
RrC17167_p1, RrC16539_p1, RrC10395_p1, RrC2811_p3, RrC13696_p1, RrC8397_p1, RrC4998_p1, RrC420_p3, RrC13112_p2, RrC1449_p1, RrC629_p2, RrC3801_p2, RrC3086_p2, RrC3142_p4, RrC5315_p4, RrC9191_p2, RrC23600_p1, RrC4911_p1, RrC6123_p2, RrC53640_p1, RrC1254_p1, RrC16461_p1, RrC2664_p1, RrC4199_p3, RrC1307_p5,
RrC449_p2, RrC243_p1, RrC3861_p4, RrC6008_p2, RrC49_p6, RrC1013_p7, RrC3107_p2, RrC14104_p2, RrC1619_p2, RrC20329_p1, RrC14309_p1, RrC73_p7, RrC10455_p1, RrC2150_p1, RrC17727_p1, RrC2540_p1, RrC2131_p2, RrC13350_p1, RrC2910_p4, RrC3699_p1, RrC20069_p1, RrC1138_p1, RrC829_p1, RrC308_p7, RrC920_p1,
RrC707_p3, RrC4910_p3, RrC1355_p4, RrC4356_p4, RrC4663_p4, RrC127_p8, RrC2473_p2, RrC17138_p2, RrC10780_p1, RrC244_p4, RrC7261_p3, RrC14595_p2, RrC1789_p1, RrC9947_p2, RrC1345_p2, RrC17010_p2, RrC1583_p3, RrC2039_p4, RrC5570_p1, RrC3522_p1, RrC360_p6, RrC5147_p2, RrC1128_p6, RrC2624_p1, RrC6537_p1,
RrC19304_p1, RrC524_p7, RrC7781_p3, RrC15449_p1, RrC13111_p1, RrC7169_p1, RrC1950_p5, RrC8038_p2, RrC1977_p1, RrC2575_p4, RrC16758_p2, RrC3811_p3, RrC885_p1, RrC2_p10, RrC13767_p1, RrC29387_p1, RrC9864_p1, RrC1214_p1, RrC23403_p1, RrC686_p10, RrC1489_p7, RrC16491_p2, RrC9332_p1, RrC134_p3, RrC13934_p1,
RrC7569_p2, RrC2655_p2, RrC1282_p5, RrC11502_p1, RrC31159_p1, RrC5501_p1, RrC1149_p3, RrC576_p5, RrC3986_p1, RrC24489_p1, RrC14483_p1, RrC1039_p2, RrC3505_p5, RrC611_p5, RrC10888_p1, RrC364_p1, RrC1962_p1, RrC7303_p3, RrC1758_p5, RrC3766_p2, RrC1339_p3, RrC14725_p1, RrC60_p5, RrC3234_p2, RrC7999_p1,
RrC11354_p1, RrC2848_p5, RrC9328_p2, RrC29517_p1, RrC1360_p3, RrC22227_p1, RrC13721_p1, RrC28966_p1, RrC12143_p1, RrC6454_p3, RrC418_p6, RrC1407_p4, RrC6856_p1, RrC12451_p1, RrC345_p7, RrC2146_p5, RrC16896_p1, RrC5690_p1, RrC3038_p2, RrC3132_p2, RrC9124_p2, RrC2117_p2, RrC976_p2, RrC1682_p4, RrC4151_p1,
RrC781_p6, RrC15623_p1, RrC3842_p2, RrC1049_p1, RrC12506_p2, RrC6786_p3, RrC1876_p1, RrC2944_p4, RrC1584_p3, RrC10419_p1, RrC8287_p2, RrC9691_p2, RrC3955_p3, RrC6228_p2, RrC1695_p2, RrC877_p7, RrC28167_p1, RrC10087_p2, RrC7782_p2, RrC2010_p2, RrC7008_p1, RrC31474_p1, RrC23817_p1, RrC48312_p1, RrC1612_p1,
RrC2977_p2, RrC13436_p1, RrC10266_p1, RrC4958_p3, RrC188_p7, RrC26451_p1, RrC7127_p2, RrC20536_p2, RrC1119_p1, RrC166_p7, RrC12645_p2, RrC499_p3, RrC2567_p3, RrC1731_p3, RrC3653_p1, RrC34925_p1, RrC4360_p2, RrC17083_p1, RrC15464_p1, RrC779_p1, RrC2788_p5, RrC3418_p3, RrC190_p2, RrC7645_p2, RrC5887_p2,
RrC1296_p1, RrC2576_p1, RrC12181_p1, RrC10320_p2, RrC1416_p5, RrC24016_p1, RrC418_p3, RrC4000_p1, RrC29708_p1, RrC11935_p2, RrC36986_p1, RrC2266_p3, RrC3755_p3, RrC83_p10, RrC7478_p2, RrC28572_p1, RrC1064_p1, RrC5313_p5, RrC10199_p1, RrC17600_p1, RrC18412_p1, RrC15309_p2, RrC8734_p2, RrC5725_p1, RrC8249_p4,
RrC12338_p1, RrC4184_p2, RrC1605_p5, RrC2840_p2, RrC10825_p1, RrC1492_p1, RrC20261_p1, RrC3586_p4, RrC6877_p1, RrC34_p2, RrC3822_p5, RrC401_p2, RrC4438_p2, RrC886_p4, RrC21753_p1, RrC16992_p1, RrC1694_p1, RrC12615_p1, RrC5988_p3, RrC20098_p1, RrC433_p6, RrC1985_p2, RrC4351_p1, RrC17935_p2, RrC15515_p1,
RrC6989_p1, RrC10761_p2, RrC7060_p2, RrC1257_p3, RrC1184_p4, RrC3870_p1, RrC2021_p4, RrC145_p4, RrC5535_p1, RrC654_p7, RrC3516_p2, RrC731_p3, RrC8107_p1, RrC50191_p1, RrC13983_p2, RrC3020_p1, RrC50_p3, RrC4259_p1, RrC541_p7, RrC2393_p2, RrC2506_p2, RrC13883_p2, RrC1876_p2, RrC2258_p2, RrC556_p4,
RrC12888_p1, RrC572_p4, RrC121_p12, RrC6626_p1, RrC436_p8, RrC2254_p4, RrC6826_p1, RrC55_p11, RrC1775_p1, RrC15544_p1, RrC10137_p1, RrC10957_p2, RrC2212_p5, RrC15580_p1, RrC1182_p7, RrC1580_p4, RrC25594_p1, RrC1667_p3, RrC1342_p1, RrC591_p4, RrC778_p3, RrC3771_p3, RrC4441_p3, RrC3918_p2, RrC4228_p2,
RrC26244_p1, RrC10165_p2, RrC15097_p2, RrC1034_p1, RrC39_p11, RrC19239_p2, RrC4416_p2, RrC2564_p1, RrC44_p13, RrC8286_p2, RrC3352_p1, RrC2496_p1, RrC3042_p4, RrC353_p10, RrC1357_p2, RrC12214_p1, RrC4164_p2, RrC28362_p1, RrC2012_p1, RrC16487_p2, RrC499_p4, RrC6819_p1, RrC24237_p1, RrC8372_p1, RrC1956_p6,
RrC5132_p4, RrC2290_p2, RrC1100_p5, RrC37883_p1, RrC199_p1, RrC844_p3, RrC7288_p1, RrC602_p1, RrC5622_p2, RrC405_p7, RrC1770_p6, RrC1851_p2, RrC6026_p2, RrC3834_p4, RrC4035_p2, RrC3640_p2, RrC1654_p4, RrC291_p2, RrC959_p6, RrC40208_p1, RrC3288_p3, RrC595_p7, RrC1029_p2, RrC1887_p3, RrC15527_p1,
RrC5259_p3, RrC4309_p2, RrC36_p2, RrC336_p1, RrC1609_p5, RrC12397_p1, RrC46_p4, RrC2339_p4, RrC25815_p1, RrC9261_p1, RrC5113_p2, RrC54988_p1, RrC10211_p2, RrC9074_p1, RrC100_p4, RrC806_p7, RrC5027_p3, RrC280_p3, RrC26332_p1, RrC6730_p1, RrC46022_p1, RrC5606_p3, RrC2320_p1, RrC3891_p1, RrC2223_p4,
RrC10920_p1, RrC5830_p3, RrC9232_p1, RrC28733_p1, RrC2021_p3, RrC15052_p1, RrC1656_p2, RrC9014_p1, RrC4619_p1, RrC10128_p1, RrC2373_p5, RrC17132_p1, RrC59_p6, RrC7410_p1, RrC14_p6, RrC19791_p1, RrC7079_p1, RrC16132_p1, RrC2156_p1, RrC1704_p3, RrC19766_p1, RrC1772_p5, RrC13839_p2, RrC20531_p1, RrC2031_p2,
RrC9085_p2, RrC6872_p2, RrC463_p7, RrC1_p7, RrC6467_p2, RrC11510_p1, RrC2483_p3, RrC2750_p1, RrC959_p3, RrC1153_p4, RrC120_p12, RrC85_p10, RrC5423_p2, RrC719_p8, RrC27421_p1, RrC16351_p1, RrC13969_p2, RrC113_p3, RrC5555_p1, RrC11800_p1, RrC7141_p2, RrC9547_p2, RrC2478_p2, RrC22350_p1, RrC6536_p1,
RrC425_p10, RrC23969_p1, RrC1767_p5, RrC969_p4, RrC4673_p1, RrC1344_p4, RrC24485_p1, RrC3545_p3, RrC8301_p1, RrC11792_p1, RrC23136_p1, RrC909_p3, RrC17518_p2, RrC6893_p1, RrC1711_p3, RrC2985_p3, RrC999_p5, RrC2235_p5, RrC1234_p2, RrC3602_p1, RrC6825_p1, RrC801_p2, RrC14174_p2, RrC4700_p1, RrC357_p7,
RrC715_p1, RrC13200_p1, RrC11700_p1, RrC23107_p1, RrC355_p4, RrC19442_p1, RrC2963_p3, RrC2644_p2, RrC7603_p1, RrC15551_p1, RrC92_p1, RrC176_p11, RrC49643_p1, RrC319_p3, RrC6074_p1, RrC11229_p1, RrC520_p1, RrC1468_p5, RrC1343_p3, RrC3020_p3, RrC21220_p1, RrC5646_p1, RrC1273_p5, RrC4462_p1, RrC2090_p1,
RrC14749_p2, RrC21185_p1, RrC4378_p1, RrC4554_p2, RrC9085_p1, RrC15712_p1, RrC4151_p4, RrC20895_p1, RrC390_p1, RrC6047_p1, RrC10422_p1, RrC15245_p2, RrC17347_p2, RrC1000_p4, RrC6340_p2, RrC7680_p2, RrC8258_p1, RrC9856_p2, RrC18492_p1, RrC24686_p1, RrC1397_p4, RrC7228_p1, RrC5504_p1, RrC37234_p1, RrC33619_p1,
RrC7452_p2, RrC6670_p1, RrC959_p4, RrC12891_p2, RrC876_p2, RrC568_p6, RrC973_p8, RrC1109_p2, RrC3336_p1, RrC321_p3, RrC1051_p2, RrC262_p11, RrC1538_p3, RrC23680_p1, RrC3715_p4, RrC1197_p1, RrC14962_p2, RrC10452_p1, RrC1535_p5, RrC1465_p5, RrC11712_p1, RrC3454_p4, RrC7189_p2, RrC11643_p1, RrC12211_p1,
RrC851_p4, RrC561_p3, RrC10802_p2, RrC1590_p4, RrC2222_p2, RrC10626_p2, RrC5208_p3, RrC919_p4, RrC382_p3, RrC294_p1, RrC351_p3, RrC812_p6, RrC11481_p1, RrC9375_p1, RrC1172_p2, RrC21743_p1, RrC18143_p1, RrC15134_p2, RrC53_p7, RrC1756_p2, RrC143_p3, RrC1319_p4, RrC2119_p1, RrC8332_p2, RrC270_p4,
RrC24720_p1, RrC25730_p1, RrC17325_p2, RrC3253_p4, RrC14016_p1, RrC23189_p1, RrC6935_p1, RrC146_p7, RrC708_p1, RrC4186_p1, RrC685_p2, RrC7743_p1, RrC168_p8, RrC6817_p1, RrC2928_p3, RrC7265_p2, RrC4543_p1, RrC8862_p1, RrC5028_p1, RrC3349_p3, RrC2112_p1, RrC39778_p1, RrC4131_p2, RrC2796_p1, RrC3507_p4,
RrC272_p8, RrC467_p4, RrC12510_p3, RrC7941_p3, RrC1822_p7, RrC6661_p3, RrC1477_p1, RrC117_p7, RrC2626_p1, RrC52271_p1, RrC16766_p1, RrC4799_p2, RrC688_p6, RrC13265_p1, RrC17837_p1, RrC2319_p3, RrC55770_p1, RrC5756_p1, RrC8112_p1, RrC11934_p1, RrC13359_p1, RrC4601_p2, RrC270_p3, RrC13226_p1, RrC16090_p2,
RrC127_p6, RrC5154_p3, RrC6280_p1, RrC7197_p1, RrC15648_p1, RrC3770_p1, RrC2889_p4, RrC25931_p1, RrC11648_p2, RrC2292_p6, RrC1449_p2, RrC11388_p2, RrC4289_p2, RrC18948_p1, RrC6611_p1, RrC2599_p1, RrC6846_p1, RrC7261_p4, RrC224_p4, RrC1198_p5, RrC6956_p3, RrC4_p1, RrC10747_p1, RrC3248_p4, RrC9754_p1,
RrC2831_p2, RrC2458_p3, RrC2730_p1, RrC365_p7, RrC7288_p2, RrC568_p2, RrC21194_p1, RrC6065_p2, RrC8191_p2, RrC10353_p2, RrC37349_p1, RrC458_p6, RrC11055_p2, RrC4016_p1, RrC1829_p3, RrC1651_p6, RrC438_p5, RrC533_p8, RrC2092_p5, RrC2147_p4, RrC2350_p1, RrC7034_p2, RrC1297_p3, RrC854_p5, RrC2344_p2,
RrC4676_p2, RrC1902_p5, RrC22151_p1, RrC13704_p2, RrC17922_p1, RrC24199_p1, RrC1470_p1, RrC6344_p2, RrC6793_p1, RrC5795_p3, RrC18270_p1, RrC11889_p1, RrC685_p7, RrC705_p1, RrC2040_p2, RrC15487_p1, RrC430_p4, RrC10356_p2, RrC10254_p1, RrC4102_p3, RrC347_p3, RrC9201_p4, RrC11550_p1, RrC1794_p6, RrC23764_p1,
RrC1739_p5, RrC449_p4, RrC10603_p1, RrC12366_p1, RrC6094_p1, RrC1658_p2, RrC1319_p3, RrC17964_p1, RrC552_p3, RrC8590_p1, RrC5350_p2, RrC8741_p2, RrC14039_p2, RrC5584_p3, RrC1652_p3, RrC233_p2, RrC1153_p2, RrC271_p6, RrC1336_p4, RrC8656_p3, RrC26005_p1, RrC2353_p2, RrC4270_p5, RrC425_p1, RrC28429_p1,
RrC11038_p1, RrC11864_p1, RrC2786_p3, RrC12638_p1, RrC14147_p1, RrC91_p4, RrC222_p4, RrC1981_p4, RrC2564_p2, RrC2389_p1, RrC2835_p3, RrC9615_p1, RrC494_p7, RrC14313_p2, RrC23_p13, RrC20115_p2, RrC84_p8, RrC511_p2, RrC5314_p1, RrC67_p3, RrC1827_p1, RrC1130_p4, RrC5984_p2, RrC4456_p1, RrC9731_p1,
RrC17737_p2, RrC24466_p1, RrC3150_p1, RrC6029_p2, RrC19097_p1, RrC397_p2, RrC451_p4, RrC5775_p1, RrC22131_p1, RrC958_p1, RrC6800_p1, RrC33500_p1, RrC283_p7, RrC27687_p1, RrC16664_p1, RrC9649_p2, RrC1420_p1, RrC4396_p2, RrC700_p2, RrC7839_p1, RrC7551_p1, RrC6230_p2, RrC8564_p3, RrC1183_p3, RrC45_p1,
RrC403_p2, RrC946_p1, RrC9077_p1, RrC4966_p1, RrC1390_p2, RrC3825_p1, RrC1078_p2, RrC1946_p3, RrC6038_p3, RrC511_p7, RrC2307_p1, RrC5371_p1, RrC661_p2, RrC10293_p1, RrC1410_p1, RrC12690_p2, RrC3950_p2, RrC3919_p3, RrC206_p7, RrC29_p1, RrC1172_p8, RrC25633_p1, RrC1013_p6, RrC15869_p2, RrC4_p2,
RrC629_p5, RrC22_p6, RrC680_p2, RrC2183_p1, RrC958_p6, RrC8749_p1, RrC767_p4, RrC273_p2, RrC2806_p4, RrC9555_p3, RrC65_p13, RrC8077_p2, RrC27748_p1, RrC12488_p1, RrC3370_p3, RrC1083_p7, RrC70_p12, RrC10747_p2, RrC2856_p5, RrC3616_p4, RrC495_p2, RrC19120_p1, RrC1080_p2, RrC7273_p2, RrC64_p3,
RrC29602_p1, RrC757_p1, RrC8043_p2, RrC202_p4, RrC13602_p1, RrC53544_p1, RrC17005_p1, RrC9331_p1, RrC3039_p2, RrC978_p4, RrC8389_p2, RrC6325_p4, RrC3544_p2, RrC7913_p1, RrC2127_p4, RrC9098_p1, RrC10550_p1, RrC4795_p1, RrC1885_p1, RrC2120_p4, RrC209_p5, RrC245_p2, RrC3561_p1, RrC4344_p1, RrC1904_p6,
RrC9791_p2, RrC492_p9, RrC18753_p1, RrC5399_p1, RrC5282_p3, RrC2965_p2, RrC7044_p3, RrC13508_p1, RrC4402_p4, RrC6473_p1, RrC5710_p3, RrC20402_p1, RrC1921_p2, RrC49599_p1, RrC6683_p1, RrC12396_p1, RrC84_p11, RrC43_p11, RrC11827_p4, RrC3682_p4, RrC13338_p3, RrC274_p6, RrC27365_p1, RrC55_p10, RrC8410_p1,
RrC51575_p1, RrC15649_p1, RrC7272_p2, RrC19124_p1, RrC7520_p1, RrC5775_p3, RrC5999_p1, RrC6259_p2, RrC9004_p1, RrC68_p1, RrC45208_p1, RrC724_p1, RrC3711_p2, RrC17712_p1, RrC8190_p2, RrC4719_p1, RrC1201_p1, RrC2114_p5, RrC14644_p1, RrC6180_p3, RrC4517_p1, RrC1269_p1, RrC6187_p1, RrC3413_p2, RrC19802_p1,
RrC1098_p2, RrC4651_p1, RrC3077_p3, RrC6639_p2, RrC3198_p2, RrC559_p4, RrC15769_p1, RrC7906_p1, RrC1818_p3, RrC2127_p3, RrC3058_p5, RrC2099_p5, RrC14960_p1, RrC1039_p5, RrC16086_p1, RrC19560_p1, RrC495_p3, RrC7808_p2, RrC18961_p2, RrC1950_p1, RrC6374_p1, RrC7552_p2, RrC292_p2, RrC21256_p1, RrC9312_p1,
RrC2254_p5, RrC612_p5, RrC5006_p1, RrC1948_p2, RrC15565_p1, RrC302_p2, RrC3969_p2, RrC29025_p1, RrC545_p5, RrC5925_p3, RrC2751_p2, RrC9694_p3, RrC6357_p3, RrC497_p9, RrC527_p5, RrC38572_p1, RrC1022_p1, RrC7580_p2, RrC34_p12, RrC2738_p1, RrC10396_p1, RrC8465_p3, RrC9892_p1, RrC27658_p1, RrC33366_p1,
RrC3902_p3, RrC4516_p2, RrC3060_p1, RrC1746_p1, RrC18_p7, RrC257_p1, RrC678_p4, RrC8221_p2, RrC30_p6, RrC9424_p2, RrC2383_p2, RrC2436_p1, RrC5367_p2, RrC4162_p1, RrC20664_p1, RrC788_p5, RrC2205_p5, RrC918_p5, RrC15320_p1, RrC136_p8, RrC849_p4, RrC9358_p2, RrC1544_p5, RrC5539_p2, RrC293_p7,
RrC13851_p1, RrC508_p3, RrC27732_p1, RrC2356_p2, RrC8273_p1, RrC981_p1, RrC1183_p4, RrC1668_p1, RrC1881_p3, RrC10492_p1, RrC5130_p1, RrC6637_p2, RrC288_p4, RrC6409_p3, RrC34_p3, RrC6895_p2, RrC1123_p1, RrC10075_p1, RrC1659_p2, RrC7_p13, RrC3984_p1, RrC888_p3, RrC2953_p1, RrC4905_p1, RrC6097_p2,
RrC5846_p2, RrC36061_p1, RrC4287_p1, RrC46746_p1, RrC31936_p1, RrC26687_p1, RrC488_p1, RrC22060_p2, RrC4521_p1, RrC14489_p2, RrC4700_p2, RrC3704_p3, RrC26_p6, RrC16578_p1, RrC23198_p1, RrC3731_p2, RrC3338_p2, RrC1756_p1, RrC51_p6, RrC5885_p2, RrC25459_p1, RrC2681_p1, RrC14216_p1, RrC389_p1, RrC3340_p1,
RrC11834_p1, RrC2580_p5, RrC720_p2, RrC8057_p2, RrC391_p5, RrC11904_p1, RrC4570_p2, RrC4618_p1, RrC7774_p1, RrC32338_p1, RrC2074_p1, RrC3940_p3, RrC194_p6, RrC3659_p3, RrC39625_p1, RrC14072_p1, RrC202_p1, RrC359_p9, RrC7266_p1, RrC147_p3, RrC1865_p5, RrC4320_p3, RrC46_p14, RrC1778_p1, RrC9654_p1
